Tricarboxylic acid cycle in Flavobacterium tibetense

Class: Carbohydrate metabolism. Proteins placed by automatic annotation (unreviewed entries).

Sub-pathway: (S)-malate from fumarate
Step 1 of 1: fumarate hydratase (EC 4.2.1.2). Genes: fumC (DPN68_06220, A0A365P252)
  (S)-malate = fumarate + H2O [RHEA:12460]

Sub-pathway: isocitrate from oxaloacetate
Step 1 of 2: citrate synthase (unknown stereospecificity) (EC 2.3.3.16); citrate (Si)-synthase (EC 2.3.3.1). Genes: gltA (DPN68_09405, A0A365P085)
  oxaloacetate + acetyl-CoA + H2O = citrate + CoA + H(+) [RHEA:16845]
Step 2 of 2: aconitate hydratase (EC 4.2.1.3). Genes: DPN68_03440 (A0A365P3W2)
  citrate = D-threo-isocitrate [RHEA:10336]

Sub-pathway: succinate from succinyl-CoA (ligase route)
Step 1 of 1: succinate--CoA ligase (ADP-forming) (EC 6.2.1.5); succinate--CoA ligase (GDP-forming) (EC 6.2.1.4). Genes: sucD (DPN68_09935, A0A365P021), sucC (DPN68_09150, A0A365P0U1)
  succinate + ATP + CoA = succinyl-CoA + ADP + phosphate [RHEA:17661]
  GTP + succinate + CoA = succinyl-CoA + GDP + phosphate [RHEA:22120]
